Organism: Cnuella takakiae. Proteins placed by automatic annotation (unreviewed entries).

Member: starch synthase (EC 2.4.1.21). Genes: glgA (SAMN05444008_102111, A0A1M4V293)
  [(1->4)-alpha-D-glucosyl](n) + ADP-alpha-D-glucose = [(1->4)-alpha-D-glucosyl](n+1) + ADP + H(+) [RHEA:18189]
Other members. Genes: glgB (SAMN05444008_102144, A0A1M4V5J3)

Pathway: glycogen biosynthesis (glycan biosynthesis) in Cnuella takakiae.
